PlantSEED subsystem: Respiratory complex II (succinate dehydrogenase)

Organism: Amborella trichopoda. PlantSEED functional roles with their genes and reactions; genes were assigned by protein similarity to curated Arabidopsis enzymes.

Succinate dehydrogenase (ubiquinone) flavoprotein subunit SDH1/SDHA (EC 1.3.5.1)
  genes: evm_27.model.AmTr_v1.0_scaffold00059.34
  Succinate + Ubiquinone-8 => Fumarate + Ubiquinol-8
Succinate dehydrogenase (ubiquinone) iron-sulfur subunit SDH2/SDHB (EC 1.3.5.1)
  genes: evm_27.model.AmTr_v1.0_scaffold00049.183, evm_27.model.AmTr_v1.0_scaffold00010.144
  Succinate + Ubiquinone-8 => Fumarate + Ubiquinol-8
Succinate dehydrogenase (ubiquinone) plant-specific subunit SDH5
  genes: evm_27.model.AmTr_v1.0_scaffold00049.188
  Succinate + Ubiquinone-8 => Fumarate + Ubiquinol-8
Succinate dehydrogenase (ubiquinone) plant-specific subunit SDH6
  genes: evm_27.model.AmTr_v1.0_scaffold00071.214
  Succinate + Ubiquinone-8 => Fumarate + Ubiquinol-8
Succinate dehydrogenase (ubiquinone) plant-specific subunit SDH7
  genes: evm_27.model.AmTr_v1.0_scaffold00088.103
  Succinate + Ubiquinone-8 => Fumarate + Ubiquinol-8

Class: Energy

MetaCyc pathways covered: aerobic respiration I (cytochrome c); aerobic respiration III (alternative oxidase pathway)